Heme O biosynthesis in Acidihalobacter yilgarnensis

Class: Porphyrin-containing compound metabolism. Proteins placed by automatic annotation (unreviewed entries).

Sub-pathway: heme O from protoheme
Step 1 of 1: heme o synthase (EC 2.5.1.141). Genes: cyoE (BI364_08050, A0A1D8IN75), cyoE (BI364_15235, A0A1D8ITN6)
  heme b + (2E,6E)-farnesyl diphosphate + H2O = Fe(II)-heme o + diphosphate [RHEA:28070]
